Organism: Brucella cytisi. Proteins placed by automatic annotation (unreviewed entries).

Sub-pathway: CoA from (R)-pantothenate
Step 1 of 5: pantothenate kinase (EC 2.7.1.33). Genes: coaA (BLA27_23905, A0A1J6HCX3)
  (R)-pantothenate + ATP = (R)-4'-phosphopantothenate + ADP + H(+) [RHEA:16373]
Step 3 of 5: phosphopantothenoylcysteine decarboxylase (EC 4.1.1.36); phosphopantothenate--cysteine ligase (CTP) (EC 6.3.2.5). Genes: coaBC (BLA27_15480, A0A1J6HJW4)
  N-[(R)-4-phosphopantothenoyl]-L-cysteine + H(+) = (R)-4'-phosphopantetheine + CO2 [RHEA:16793]
  (R)-4'-phosphopantothenate + L-cysteine + CTP = N-[(R)-4-phosphopantothenoyl]-L-cysteine + CMP + diphosphate + H(+) [RHEA:19397]
Step 4 of 5: pantetheine-phosphate adenylyltransferase (EC 2.7.7.3). Genes: coaD (BLA27_17465, A0A1J6IB66)
  (R)-4'-phosphopantetheine + ATP + H(+) = 3'-dephospho-CoA + diphosphate [RHEA:19801]
Step 5 of 5: dephospho-CoA kinase (EC 2.7.1.24). Genes: coaE (BLA27_23995, A0A1J6HCZ3)
  3'-dephospho-CoA + ATP = ADP + CoA + H(+) [RHEA:18245]

Pathway: coenzyme A biosynthesis (cofactor biosynthesis) in Brucella cytisi.
